A KEGG organism pathway
Organism: Pukyongiella litopenaei (Prokaryotes > Bacteria > Alphaproteobacteria > Pukyongiella)
Genes are placed on KEGG's reference pathway by orthology. The organism may not use every step.

Reactions
  3-Cresol => 2,3-Dihydroxytoluene. 3-Cresol + Oxygen + NADPH + H+ <=> 2,3-Dihydroxytoluene + NADP+ + H2O (R03566, EC 1.14.13.7). Catalysed by phenol 2-monooxygenase (NADPH): C6Y53_03870.
  4-Methylcatechol => 3-Methyl-cis,cis-hexadienedioate. 4-Methylcatechol + Oxygen <=> 3-Methyl-cis,cis-hexadienedioate (R05299, EC 1.13.11.1). Catalysed by catechol 1,2-dioxygenase: C6Y53_07015.
  3-Methyl-cis,cis-hexadienedioate => 4-Methylmuconolactone. 4-Methylmuconolactone <=> 3-Methyl-cis,cis-hexadienedioate (R05300, EC 5.5.1.1). Catalysed by muconate cycloisomerase: C6Y53_07010.
  3-Methyl-cis,cis-hexadienedioate <=> 3-Methylmuconolactone (R09229, EC 5.5.1.1). Catalysed by muconate cycloisomerase: C6Y53_07010.

This pathway is Toluene degradation - Pukyongiella litopenaei.
KEGG pathway thas00623
Class: Metabolism > Xenobiotics biodegradation and metabolism
